L-histidine biosynthesis in Jeotgalibacillus salarius

Class: Amino-acid biosynthesis. Proteins placed by automatic annotation (unreviewed entries).

Sub-pathway: L-histidine from 5-phospho-alpha-D-ribose 1-diphosphate
Step 1 of 9: ATP phosphoribosyltransferase (EC 2.4.2.17). Genes: hisG (E2626_00715, A0A4Y8LMR0)
  1-(5-phospho-beta-D-ribosyl)-ATP + diphosphate = 5-phospho-alpha-D-ribose 1-diphosphate + ATP [RHEA:18473]
Step 3 of 9: phosphoribosyl-AMP cyclohydrolase (EC 3.5.4.19); phosphoribosyl-ATP diphosphatase (EC 3.6.1.31). Genes: hisI (E2626_00685, A0A4Y8LLI6)
  1-(5-phospho-beta-D-ribosyl)-5'-AMP + H2O = 1-(5-phospho-beta-D-ribosyl)-5-[(5-phospho-beta-D-ribosylamino)methylideneamino]imidazole-4-carboxamide [RHEA:20049]
  1-(5-phospho-beta-D-ribosyl)-ATP + H2O = 1-(5-phospho-beta-D-ribosyl)-5'-AMP + diphosphate + H(+) [RHEA:22828]
Step 4 of 9: 1-(5-phosphoribosyl)-5-[(5-phosphoribosylamino)methylideneamino]imidazole-4-carboxamide isomerase (EC 5.3.1.16). Genes: hisA (E2626_00695, A0A4Y8LLP0)
  1-(5-phospho-beta-D-ribosyl)-5-[(5-phospho-beta-D-ribosylamino)methylideneamino]imidazole-4-carboxamide = 5-[(5-phospho-1-deoxy-D-ribulos-1-ylimino)methylamino]-1-(5-phospho-beta-D-ribosyl)imidazole-4-carboxamide [RHEA:15469]
Step 5 of 9: imidazole glycerol-phosphate synthase (EC 4.3.2.10). Genes: hisF (E2626_00690, A0A4Y8LSD9)
  5-[(5-phospho-1-deoxy-D-ribulos-1-ylimino)methylamino]-1-(5-phospho-beta-D-ribosyl)imidazole-4-carboxamide + L-glutamine = D-erythro-1-(imidazol-4-yl)glycerol 3-phosphate + 5-amino-1-(5-phospho-beta-D-ribosyl)imidazole-4-carboxamide + L-glutamate + H(+) [RHEA:24793]
Step 5 of 9: imidazole glycerol-phosphate synthase (EC 4.3.2.10); glutaminase (EC 3.5.1.2). Genes: hisH (E2626_00700, A0A4Y8LN86)
  5-[(5-phospho-1-deoxy-D-ribulos-1-ylimino)methylamino]-1-(5-phospho-beta-D-ribosyl)imidazole-4-carboxamide + L-glutamine = D-erythro-1-(imidazol-4-yl)glycerol 3-phosphate + 5-amino-1-(5-phospho-beta-D-ribosyl)imidazole-4-carboxamide + L-glutamate + H(+) [RHEA:24793]
  L-glutamine + H2O = L-glutamate + NH4(+) [RHEA:15889]
Step 6 of 9: imidazoleglycerol-phosphate dehydratase (EC 4.2.1.19). Genes: hisB (E2626_00705, A0A4Y8LLF2)
  D-erythro-1-(imidazol-4-yl)glycerol 3-phosphate = 3-(imidazol-4-yl)-2-oxopropyl phosphate + H2O [RHEA:11040]
Step 7 of 9: histidinol-phosphate transaminase (EC 2.6.1.9). Genes: hisC (E2626_04520, A0A4Y8LKI8)
  L-histidinol phosphate + 2-oxoglutarate = 3-(imidazol-4-yl)-2-oxopropyl phosphate + L-glutamate [RHEA:23744]
Step 8 of 9: histidinol-phosphatase (EC 3.1.3.15). Genes: hisJ (E2626_09545, A0A4Y8LDX6)
  L-histidinol phosphate + H2O = L-histidinol + phosphate [RHEA:14465]
Step 9 of 9: histidinol dehydrogenase (EC 1.1.1.23). Genes: hisD (E2626_00710, A0A4Y8LQY3)
  L-histidinol + 2 NAD(+) + H2O = L-histidine + 2 NADH + 3 H(+) [RHEA:20641]

Not placed at a step:
Other members. Genes: hisZ (E2626_00720, A0A4Y8LPF4)
